UDP-alpha-D-xylose biosynthesis in Fulvimonas soli

Class: Nucleotide-sugar biosynthesis. Proteins placed by automatic annotation (unreviewed entries).

Other members. Genes: C7456_102143 (A0A316IH24)
